# Purine metabolism - Paenibacillus hexagrammi
KEGG pathway phex00230
Organism: Paenibacillus hexagrammi (Prokaryotes > Bacteria > Bacilli > Paenibacillus)
Derived from the reference map by orthology, which does not show that the pathway is active here.
Only part of this genome's gene assignments is listed here.
Class: Metabolism > Nucleotide metabolism

## De novo purine biosynthesis, PRPP + glutamine => IMP (module M00048, complete in this genome)
Step 1: 5-Phospho-alpha-D-ribose 1-diphosphate + L-Glutamine => 5-Phosphoribosylamine. 5-Phosphoribosylamine + Diphosphate + L-Glutamate <=> L-Glutamine + 5-Phospho-alpha-D-ribose 1-diphosphate + H2O (R01072, EC 2.4.2.14). Catalysed by amidophosphoribosyltransferase: purF (L0M14_24185).
Step 2: 5-Phosphoribosylamine => 5'-Phosphoribosylglycinamide. ATP + 5-Phosphoribosylamine + Glycine <=> ADP + Orthophosphate + 5'-Phosphoribosylglycinamide (R04144, EC 6.3.4.13). Catalysed by phosphoribosylamine---glycine ligase: purD (L0M14_24165).
Step 3: 5'-Phosphoribosylglycinamide => 5'-Phosphoribosyl-N-formylglycinamide. 10-Formyltetrahydrofolate + 5'-Phosphoribosylglycinamide <=> Tetrahydrofolate + 5'-Phosphoribosyl-N-formylglycinamide (R04325, EC 2.1.2.2). Catalysed by phosphoribosylglycinamide formyltransferase 1: purN (L0M14_24175). Alternatively: Formate + ATP + 5'-Phosphoribosylglycinamide <=> ADP + Orthophosphate + 5'-Phosphoribosyl-N-formylglycinamide (R06974, EC 6.3.1.21). Catalysed by phosphoribosylglycinamide formyltransferase 2: purT (L0M14_13100).
Step 4: 5'-Phosphoribosyl-N-formylglycinamide => 2-(Formamido)-N1-(5'-phosphoribosyl)acetamidine. ATP + 5'-Phosphoribosyl-N-formylglycinamide + L-Glutamine + H2O <=> ADP + Orthophosphate + 2-(Formamido)-N1-(5'-phosphoribosyl)acetamidine + L-Glutamate (R04463, EC 6.3.5.3). Catalysed by phosphoribosylformylglycinamidine synthase subunit PurS: purS (L0M14_24200); phosphoribosylformylglycinamidine synthase subunit PurQ / glutaminase: purQ (L0M14_24195); phosphoribosylformylglycinamidine synthase subunit PurL: purL (L0M14_24190).
Step 5: 2-(Formamido)-N1-(5'-phosphoribosyl)acetamidine => Aminoimidazole ribotide. ATP + 2-(Formamido)-N1-(5'-phosphoribosyl)acetamidine <=> ADP + Orthophosphate + Aminoimidazole ribotide (R04208, EC 6.3.3.1). Catalysed by phosphoribosylformylglycinamidine cyclo-ligase: purM (L0M14_24180).
Step 6: Aminoimidazole ribotide => 5-Carboxyamino-1-(5-phospho-D-ribosyl)imidazole. ATP + Aminoimidazole ribotide + HCO3- <=> ADP + Orthophosphate + 5-Carboxyamino-1-(5-phospho-D-ribosyl)imidazole (R07404, EC 6.3.4.18). Catalysed by 5-(carboxyamino)imidazole ribonucleotide synthase: purK (L0M14_24215).
Step 7: 5-Carboxyamino-1-(5-phospho-D-ribosyl)imidazole <=> 1-(5-Phospho-D-ribosyl)-5-amino-4-imidazolecarboxylate (R07405, EC 5.4.99.18). Catalysed by 5-(carboxyamino)imidazole ribonucleotide mutase: purE (L0M14_24220).
Step 8: 1-(5-Phospho-D-ribosyl)-5-amino-4-imidazolecarboxylate <=> 1-(5'-Phosphoribosyl)-5-amino-4-(N-succinocarboxamide)-imidazole. ATP + 1-(5-Phospho-D-ribosyl)-5-amino-4-imidazolecarboxylate + L-Aspartate <=> ADP + Orthophosphate + 1-(5'-Phosphoribosyl)-5-amino-4-(N-succinocarboxamide)-imidazole (R04591, EC 6.3.2.6). Catalysed by phosphoribosylaminoimidazole-succinocarboxamide synthase: L0M14_24205.
Step 9: 1-(5'-Phosphoribosyl)-5-amino-4-(N-succinocarboxamide)-imidazole <=> 1-(5'-Phosphoribosyl)-5-amino-4-imidazolecarboxamide. 1-(5'-Phosphoribosyl)-5-amino-4-(N-succinocarboxamide)-imidazole <=> Fumarate + 1-(5'-Phosphoribosyl)-5-amino-4-imidazolecarboxamide (R04559, EC 4.3.2.2). Catalysed by adenylosuccinate lyase: purB (L0M14_24210).
Step 10: 1-(5'-Phosphoribosyl)-5-amino-4-imidazolecarboxamide => 1-(5'-Phosphoribosyl)-5-formamido-4-imidazolecarboxamide. 10-Formyltetrahydrofolate + 1-(5'-Phosphoribosyl)-5-amino-4-imidazolecarboxamide <=> Tetrahydrofolate + 1-(5'-Phosphoribosyl)-5-formamido-4-imidazolecarboxamide (R04560, EC 2.1.2.3). Catalysed by phosphoribosylaminoimidazolecarboxamide formyltransferase / IMP cyclohydrolase: L0M14_06385, purH (L0M14_24170).
Step 11: 1-(5'-Phosphoribosyl)-5-formamido-4-imidazolecarboxamide <=> IMP. IMP + H2O <=> 1-(5'-Phosphoribosyl)-5-formamido-4-imidazolecarboxamide (R01127, EC 3.5.4.10). Catalysed by phosphoribosylaminoimidazolecarboxamide formyltransferase / IMP cyclohydrolase: L0M14_06385, purH.

## Adenine ribonucleotide biosynthesis, IMP => ADP,ATP (module M00049, complete in this genome)
Step 1: IMP => N6-(1,2-Dicarboxyethyl)-AMP. GTP + IMP + L-Aspartate <=> GDP + Orthophosphate + N6-(1,2-Dicarboxyethyl)-AMP (R01135, EC 6.3.4.4). Catalysed by adenylosuccinate synthase: L0M14_28125.
Step 2: N6-(1,2-Dicarboxyethyl)-AMP => AMP. N6-(1,2-Dicarboxyethyl)-AMP <=> Fumarate + AMP (R01083, EC 4.3.2.2). Catalysed by adenylosuccinate lyase: purB.
Step 3: AMP <=> ADP. ATP + AMP <=> 2 ADP (R00127, EC 2.7.4.3). Catalysed by adenylate kinase: L0M14_30285.
Step 4: ADP <=> ATP. ATP + NDP <=> ADP + Nucleoside triphosphate (R00331, EC 2.7.4.6). Catalysed by nucleoside-diphosphate kinase: ndk (L0M14_14660).

## Deoxyribonucleotide biosynthesis, ADP/GDP/CDP/UDP => dATP/dGTP/dCTP/dUTP (module M00053, partly present)
Step 1: ADP => dADP. dADP + Thioredoxin disulfide + H2O <=> Thioredoxin + ADP (R02017, EC 1.17.4.1). Catalysed by ribonucleoside-diphosphate reductase beta chain: nrdF (L0M14_05095).
Step 2: dADP <=> dATP. ATP + dADP <=> ADP + dATP (R01137, EC 2.7.4.6). Catalysed by nucleoside-diphosphate kinase: ndk.
Step 3: New starting compound: GDP => dGDP. dGDP + Thioredoxin disulfide + H2O <=> GDP + Thioredoxin (R02019, EC 1.17.4.1). Catalysed by ribonucleoside-diphosphate reductase beta chain: nrdF.
Step 4: dGDP <=> dGTP. ATP + dGDP <=> ADP + dGTP (R01857, EC 2.7.4.6). Catalysed by nucleoside-diphosphate kinase: ndk.
Step 5: New starting compound: CDP => dCDP. dCDP + Thioredoxin disulfide + H2O <=> Thioredoxin + CDP (R02024, EC 1.17.4.1). Catalysed by ribonucleoside-diphosphate reductase beta chain: nrdF.
Step 6: dCDP => dCTP. ATP + dCDP <=> ADP + dCTP (R02326, EC 2.7.4.6). Catalysed by nucleoside-diphosphate kinase: ndk.
Step 7: New starting compound: UDP => dUDP. dUDP + Thioredoxin disulfide + H2O <=> Thioredoxin + UDP (R02018, EC 1.17.4.1). Catalysed by ribonucleoside-diphosphate reductase beta chain: nrdF.
Step 8: dUDP => dUTP. ATP + dUDP <=> ADP + dUTP (R02331, EC 2.7.4.6). Catalysed by nucleoside-diphosphate kinase: ndk.

## Adenine ribonucleotide degradation, AMP => Urate (module M00958, partly present)
Step 1: AMP => IMP. Reaction R00181.
Step 2: IMP => Inosine. IMP + H2O <=> Inosine + Orthophosphate (R01126, EC 3.1.3.5). Catalysed by 5'-nucleotidase / UDP-sugar diphosphatase: L0M14_16095.
Step 3: From the substrate of step 1: AMP => Adenosine. AMP + H2O <=> Adenosine + Orthophosphate (R00183, EC 3.1.3.5). Catalysed by 5'-nucleotidase / UDP-sugar diphosphatase: L0M14_16095.
Step 4: Adenosine => Inosine. Adenosine + H2O <=> Inosine + Ammonia (R01560, EC 3.5.4.4). Catalysed by adenosine deaminase: L0M14_24470; purine-nucleoside/S-methyl-5'-thioadenosine phosphorylase / adenosine deaminase: pgeF (L0M14_08460).
Step 5: Inosine <=> Hypoxanthine. Inosine + Orthophosphate <=> Hypoxanthine + alpha-D-Ribose 1-phosphate (R01863, EC 2.4.2.1). Catalysed by purine-nucleoside phosphorylase: L0M14_15050, L0M14_15055; purine-nucleoside/S-methyl-5'-thioadenosine phosphorylase / adenosine deaminase: pgeF; purine/pyrimidine-nucleoside phosphorylase: L0M14_03750.
Step 6: Hypoxanthine => Xanthine. Reaction R01768 or R01769.
Step 7: Xanthine => Urate. Reaction R02103 or R02107.

## Guanine ribonucleotide biosynthesis, IMP => GDP,GTP (module M00050, partly present)
Step 1: IMP => Xanthosine 5'-phosphate. IMP + NAD+ + H2O <=> Xanthosine 5'-phosphate + NADH + H+ (R01130, EC 1.1.1.205). Catalysed by IMP dehydrogenase: guaB (L0M14_27905).
Step 2: Xanthosine 5'-phosphate => GMP. Reaction R01230 or R01231.
Step 3: GMP <=> GDP. ATP + GMP <=> ADP + GDP (R00332, EC 2.7.4.8). Catalysed by guanylate kinase: L0M14_02620, gmk (L0M14_09255), L0M14_15230.
Step 4: GDP <=> GTP. ATP + GDP <=> ADP + GTP (R00330, EC 2.7.4.6). Catalysed by nucleoside-diphosphate kinase: ndk.

## Guanine ribonucleotide degradation, GMP => Urate (module M00959, partly present)
Step 1: GMP => Guanosine. GMP + H2O <=> Guanosine + Orthophosphate (R01227, EC 3.1.3.5). Catalysed by 5'-nucleotidase / UDP-sugar diphosphatase: L0M14_16095.
Step 2: Guanosine <=> Guanine. Guanosine + Orthophosphate <=> Guanine + alpha-D-Ribose 1-phosphate (R02147, EC 2.4.2.1). Catalysed by purine-nucleoside phosphorylase: L0M14_15050, L0M14_15055; purine-nucleoside/S-methyl-5'-thioadenosine phosphorylase / adenosine deaminase: pgeF; purine/pyrimidine-nucleoside phosphorylase: L0M14_03750.
Step 3: Guanine => Xanthine. Reaction R01676.
Step 4: Xanthine => Urate. Reaction R02103 or R02107.

## Further reactions
Urate => 5-Hydroxyisourate. Urate + NADH + H+ + Oxygen <=> 5-Hydroxyisourate + NAD+ + H2O (R09514, EC 1.14.13.113). Catalysed by FAD-dependent urate hydroxylase: L0M14_24330.
(S)-Allantoin <=> Allantoate. (S)-Allantoin + H2O <=> Allantoate (R02425, EC 3.5.2.5). Catalysed by allantoinase: L0M14_24315.
D-Ribose 5-phosphate => 5-Phospho-alpha-D-ribose 1-diphosphate. ATP + D-Ribose 5-phosphate <=> AMP + 5-Phospho-alpha-D-ribose 1-diphosphate (R01049, EC 2.7.6.1). Catalysed by ribose-phosphate pyrophosphokinase: L0M14_26455.
1-(5'-Phosphoribosyl)-5-amino-4-imidazolecarboxamide <=> 5-Amino-4-imidazolecarboxyamide. 1-(5'-Phosphoribosyl)-5-amino-4-imidazolecarboxamide + Diphosphate <=> 5-Amino-4-imidazolecarboxyamide + 5-Phospho-alpha-D-ribose 1-diphosphate (R04378, EC 2.4.2.7). Catalysed by adenine phosphoribosyltransferase: L0M14_19740.
Hypoxanthine => IMP. IMP + Diphosphate <=> Hypoxanthine + 5-Phospho-alpha-D-ribose 1-diphosphate (R01132, EC 2.4.2.8). Catalysed by hypoxanthine phosphoribosyltransferase: hpt (L0M14_26720).
Adenine <=> Deoxyadenosine. Deoxyadenosine + Orthophosphate <=> Adenine + 2-Deoxy-D-ribose 1-phosphate (R02557, EC 2.4.2.1). Catalysed by purine-nucleoside phosphorylase: L0M14_15050, L0M14_15055.
dAMP <=> dADP. ATP + dAMP <=> ADP + dADP (R01547, EC 2.7.4.3). Catalysed by adenylate kinase: L0M14_30285.
dAMP <=> Deoxyadenosine. dAMP + H2O <=> Deoxyadenosine + Orthophosphate (R02088, EC 3.1.3.5, 3.1.3.89). Catalysed by 5'-deoxynucleotidase: yfbR (L0M14_06145); 5'-nucleotidase / UDP-sugar diphosphatase: L0M14_16095.
Deoxyadenosine => Deoxyinosine. Deoxyadenosine + H2O <=> Deoxyinosine + Ammonia (R02556, EC 3.5.4.4). Catalysed by adenosine deaminase: L0M14_24470.
Deoxyinosine <=> Hypoxanthine. Deoxyinosine + Orthophosphate <=> Hypoxanthine + 2-Deoxy-D-ribose 1-phosphate (R02748, EC 2.4.2.1). Catalysed by purine-nucleoside phosphorylase: L0M14_15050, L0M14_15055.
AMP <=> Adenine. AMP + Diphosphate <=> Adenine + 5-Phospho-alpha-D-ribose 1-diphosphate (R00190, EC 2.4.2.7). Catalysed by adenine phosphoribosyltransferase: L0M14_19740.
Adenosine <=> Adenine. Adenosine + Orthophosphate <=> Adenine + alpha-D-Ribose 1-phosphate (R01561, EC 2.4.2.1). Catalysed by purine-nucleoside phosphorylase: L0M14_15050, L0M14_15055; purine-nucleoside/S-methyl-5'-thioadenosine phosphorylase / adenosine deaminase: pgeF; purine/pyrimidine-nucleoside phosphorylase: L0M14_03750.
Xanthine => Xanthosine 5'-phosphate. Xanthosine 5'-phosphate + Diphosphate <=> Xanthine + 5-Phospho-alpha-D-ribose 1-diphosphate (R02142, EC 2.4.2.22, 2.4.2.8). Catalysed by hypoxanthine phosphoribosyltransferase: hpt; xanthine phosphoribosyltransferase: L0M14_17115.
Xanthosine 5'-phosphate => Xanthosine. Xanthosine 5'-phosphate + H2O <=> Xanthosine + Orthophosphate (R02719, EC 3.1.3.5). Catalysed by 5'-nucleotidase / UDP-sugar diphosphatase: L0M14_16095.
Xanthosine <=> Xanthine. Xanthosine + Orthophosphate <=> Xanthine + alpha-D-Ribose 1-phosphate (R02297, EC 2.4.2.1). Catalysed by purine-nucleoside phosphorylase: L0M14_15050, L0M14_15055; purine/pyrimidine-nucleoside phosphorylase: L0M14_03750.
Allantoate => (S)-Ureidoglycine. Allantoate + H2O <=> (S)-Ureidoglycine + Ammonia + CO2 (R02423, EC 3.5.3.9). Catalysed by allantoate deiminase: allC (L0M14_24310).
Urea => HCO3- + Ammonia. Urea + 2 H2O <=> HCO3- + 2 Ammonia (R13420, EC 3.5.1.5). Catalysed by urease subunit alpha: ureC (L0M14_21700); urease subunit beta: ureB (L0M14_21705); urease subunit gamma: L0M14_21710.
(S)-Ureidoglycine => Glycine + Oxalureate. (S)-Ureidoglycine + Glyoxylate <=> Glycine + Oxalureate (R10908, EC 2.6.1.112). Catalysed by (S)-ureidoglycine---glyoxylate transaminase: L0M14_24305.
P1,P4-Bis(5'-adenosyl)tetraphosphate => ADP. P1,P4-Bis(5'-adenosyl)tetraphosphate + H2O <=> 2 ADP (R00125, EC 3.6.1.41). Catalysed by bis(5'-nucleosyl)-tetraphosphatase (symmetrical): yqeK (L0M14_07750).
ATP => 3',5'-Cyclic AMP. ATP <=> 3',5'-Cyclic AMP + Diphosphate (R00089, EC 4.6.1.1). Catalysed by adenylate cyclase: L0M14_17460.
Guanine => GMP. GMP + Diphosphate <=> Guanine + 5-Phospho-alpha-D-ribose 1-diphosphate (R01229, EC 2.4.2.22, 2.4.2.8). Catalysed by hypoxanthine phosphoribosyltransferase: hpt; xanthine phosphoribosyltransferase: L0M14_17115.
dGTP => dGMP. dGTP + H2O <=> dGMP + Diphosphate (R01855, EC 3.6.1.-). Catalysed by XTP/dITP diphosphohydrolase: L0M14_20185.
dGMP <=> Deoxyguanosine. dGMP + H2O <=> Deoxyguanosine + Orthophosphate (R01968, EC 3.1.3.5, 3.1.3.89). Catalysed by 5'-deoxynucleotidase: yfbR; 5'-nucleotidase / UDP-sugar diphosphatase: L0M14_16095.
dGMP <=> dGDP. ATP + dGMP <=> ADP + dGDP (R02090, EC 2.7.4.8). Catalysed by guanylate kinase: L0M14_02620, gmk, L0M14_15230.
N6-Succino-2-amino-2'-deoxyadenylate => dZMP. N6-Succino-2-amino-2'-deoxyadenylate <=> dZMP + Fumarate (R12851, EC 4.3.2.2). Catalysed by adenylosuccinate lyase: purB.
dZMP => dZDP. dZMP + ATP <=> dZDP + ADP (R12852, EC 2.7.4.8). Catalysed by guanylate kinase: L0M14_02620, gmk, L0M14_15230.
dZDP => dZTP. dZDP + ATP <=> dZTP + ADP (R12853, EC 2.7.4.6). Catalysed by nucleoside-diphosphate kinase: ndk.
Deoxyguanosine <=> Guanine. Deoxyguanosine + Orthophosphate <=> Guanine + 2-Deoxy-D-ribose 1-phosphate (R01969, EC 2.4.2.1). Catalysed by purine-nucleoside phosphorylase: L0M14_15050, L0M14_15055.
GTP => Guanosine 3'-diphosphate 5'-triphosphate. ATP + GTP <=> AMP + Guanosine 3'-diphosphate 5'-triphosphate (R00429, EC 2.7.6.5). Catalysed by GTP diphosphokinase / guanosine-3',5'-bis(diphosphate) 3'-diphosphatase: L0M14_19735; GTP pyrophosphokinase: L0M14_17410, L0M14_20885.
Guanosine 3'-diphosphate 5'-triphosphate <=> Guanosine 3',5'-bis(diphosphate). Guanosine 3'-diphosphate 5'-triphosphate + H2O <=> Guanosine 3',5'-bis(diphosphate) + Orthophosphate (R03409, EC 3.6.1.11, 3.6.1.40). Catalysed by exopolyphosphatase / guanosine-5'-triphosphate,3'-diphosphate pyrophosphatase: L0M14_06120.
Guanosine 3',5'-bis(diphosphate) <=> GDP. Guanosine 3',5'-bis(diphosphate) + H2O <=> GDP + Diphosphate (R00336, EC 3.1.7.2). Catalysed by GTP diphosphokinase / guanosine-3',5'-bis(diphosphate) 3'-diphosphatase: L0M14_19735.
GTP => 3',5'-Cyclic GMP. GTP <=> 3',5'-Cyclic GMP + Diphosphate (R00434, EC 4.6.1.1). Catalysed by adenylate cyclase: L0M14_17460.
IDP <=> ITP. ATP + IDP <=> ADP + ITP (R00722, EC 2.7.4.6). Catalysed by nucleoside-diphosphate kinase: ndk.
ITP => IMP. ITP + H2O <=> IMP + Diphosphate (R00720, EC 3.6.1.66). Catalysed by XTP/dITP diphosphohydrolase: L0M14_20185.
ADP-ribose => D-Ribose 5-phosphate. ADP-ribose + H2O <=> AMP + D-Ribose 5-phosphate (R01054, EC 3.6.1.13, 3.6.1.-). Catalysed by ADP-ribose diphosphatase: L0M14_15095.
XTP => Xanthosine 5'-phosphate. XTP + H2O <=> Xanthosine 5'-phosphate + Diphosphate (R02720, EC 3.6.1.66). Catalysed by XTP/dITP diphosphohydrolase: L0M14_20185.
dIDP <=> dITP. ATP + dIDP <=> ADP + dITP (R03530, EC 2.7.4.6). Catalysed by nucleoside-diphosphate kinase: ndk.
dITP => 2'-Deoxyinosine 5'-phosphate. dITP + H2O <=> 2'-Deoxyinosine 5'-phosphate + Diphosphate (R03531, EC 3.6.1.66). Catalysed by XTP/dITP diphosphohydrolase: L0M14_20185.
2',3'-Cyclic AMP => 3'-AMP. 2',3'-Cyclic AMP + H2O <=> 3'-AMP (R03537, EC 3.1.4.16). Catalysed by 2',3'-cyclic-nucleotide 2'-phosphodiesterase / 3'-nucleotidase: L0M14_04385; 2',3'-cyclic-nucleotide 2'-phosphodiesterase: L0M14_10070.
3'-AMP => Adenosine. 3'-AMP + H2O <=> Adenosine + Orthophosphate (R01562, EC 3.1.3.6). Catalysed by 2',3'-cyclic-nucleotide 2'-phosphodiesterase / 3'-nucleotidase: L0M14_04385.
2',3'-Cyclic GMP => Guanosine 3'-phosphate. 2',3'-Cyclic GMP + H2O <=> Guanosine 3'-phosphate (R05135, EC 3.1.4.16). Catalysed by 2',3'-cyclic-nucleotide 2'-phosphodiesterase / 3'-nucleotidase: L0M14_04385; 2',3'-cyclic-nucleotide 2'-phosphodiesterase: L0M14_10070.
Guanosine 3'-phosphate => Guanosine. Guanosine 3'-phosphate + H2O <=> Guanosine + Orthophosphate (R02148, EC 3.1.3.6). Catalysed by 2',3'-cyclic-nucleotide 2'-phosphodiesterase / 3'-nucleotidase: L0M14_04385.
Sulfate => Adenylyl sulfate. ATP + Sulfate <=> Diphosphate + Adenylyl sulfate (R00529, EC 2.7.7.4). Catalysed by bifunctional enzyme CysN/CysC: L0M14_23940; sulfate adenylyltransferase subunit 2: cysD (L0M14_23945).
Adenylyl sulfate => 3'-Phosphoadenylyl sulfate. ATP + Adenylyl sulfate <=> ADP + 3'-Phosphoadenylyl sulfate (R00509, EC 2.7.1.25). Catalysed by adenylylsulfate kinase: cysC (L0M14_03455), cysC (L0M14_12245), cysC (L0M14_27375); bifunctional enzyme CysN/CysC: L0M14_23940.

## Modules complete in this genome
De novo purine biosynthesis, PRPP + glutamine => IMP (M00048)
Adenine ribonucleotide biosynthesis, IMP => ADP,ATP (M00049)
PRPP biosynthesis, ribose-5P => PRPP (M00005)
